A KEGG organism pathway
Organism: Marinobacter alkaliphilus (Prokaryotes > Bacteria > other Gammaproteobacteria > Marinobacter)
The steps and any description are KEGG's general ones. This genome's genes are matched to them by orthology.

[Reaction sequence 1]
Step 1: L-Glutamate => 4-Aminobutanoate. L-Glutamate <=> 4-Aminobutanoate + CO2 (R00261, EC 4.1.1.15). Catalysed by glutamate decarboxylase: panP (PBN92_18140).
Step 2: 4-Aminobutanoate <=> Succinate semialdehyde. 4-Aminobutanoate + 2-Oxoglutarate <=> Succinate semialdehyde + L-Glutamate (R01648, EC 2.6.1.19). Catalysed by 4-aminobutyrate aminotransferase: PBN92_05100; 4-aminobutyrate aminotransferase / (S)-3-amino-2-methylpropionate transaminase / 5-aminovalerate transaminase: PBN92_00040.
Step 3: Succinate semialdehyde => Succinate. Succinate semialdehyde + NAD+ + H2O <=> Succinate + NADH + H+ (R00713, EC 1.2.1.16). Catalysed by succinate-semialdehyde dehydrogenase / glutarate-semialdehyde dehydrogenase: PBN92_18460. Alternatively: Succinate semialdehyde + NADP+ + H2O <=> Succinate + NADPH + H+ (R00714, EC 1.2.1.16, 1.2.1.79). Catalysed by succinate-semialdehyde dehydrogenase / glutarate-semialdehyde dehydrogenase: PBN92_18460.

[Further reactions]
L-Glutamate <=> Ammonia + 2-Oxoglutarate. L-Glutamate + NAD+ + H2O <=> 2-Oxoglutarate + Ammonia + NADH + H+ (R00243, EC 1.4.1.2). Catalysed by glutamate dehydrogenase: PBN92_07635.
L-Glutamate <=> Ammonia + 2-Oxoglutarate. L-Glutamate + NADP+ + H2O <=> 2-Oxoglutarate + Ammonia + NADPH + H+ (R00248, EC 1.4.1.13, 1.4.1.4). Catalysed by glutamate dehydrogenase (NADP+): gdhA (PBN92_01215); glutamate synthase (NADPH) large chain: gltB (PBN92_03710); glutamate synthase (NADPH) small chain: PBN92_03715.
L-Glutamine + 2-Oxoglutarate => L-Glutamate. 2 L-Glutamate + NADP+ <=> L-Glutamine + 2-Oxoglutarate + NADPH + H+ (R00114, EC 1.4.1.13). Catalysed by glutamate synthase (NADPH) large chain: gltB; glutamate synthase (NADPH) small chain: PBN92_03715.
L-Glutamate => L-Glutamine. ATP + L-Glutamate + Ammonia <=> ADP + Orthophosphate + L-Glutamine (R00253, EC 6.3.1.2). Catalysed by glutamine synthetase: glnA (PBN92_03390), glnT (PBN92_17085).
L-Glutamine => Ammonia + L-Glutamate. L-Glutamine + H2O <=> L-Glutamate + Ammonia (R00256, EC 6.3.5.5). Catalysed by carbamoyl-phosphate synthase large subunit: carB (PBN92_16840); carbamoyl-phosphate synthase small subunit: carA (PBN92_16845).
L-Glutamine => Carbamoyl phosphate. 2 ATP + L-Glutamine + HCO3- + H2O <=> 2 ADP + Orthophosphate + L-Glutamate + Carbamoyl phosphate (R00575, EC 6.3.5.5). Catalysed by carbamoyl-phosphate synthase large subunit: carB; carbamoyl-phosphate synthase small subunit: carA.
L-Glutamine => D-Glucosamine 6-phosphate. L-Glutamine + D-Fructose 6-phosphate <=> L-Glutamate + D-Glucosamine 6-phosphate (R00768, EC 2.6.1.16). Catalysed by glutamine---fructose-6-phosphate transaminase (isomerizing): glmS (PBN92_19670).
L-Glutamine => 5-Phosphoribosylamine. 5-Phosphoribosylamine + Diphosphate + L-Glutamate <=> L-Glutamine + 5-Phospho-alpha-D-ribose 1-diphosphate + H2O (R01072, EC 2.4.2.14). Catalysed by amidophosphoribosyltransferase: purF (PBN92_09625).
(S)-1-Pyrroline-5-carboxylate <=> L-Glutamate. (S)-1-Pyrroline-5-carboxylate + NAD+ + 2 H2O <=> L-Glutamate + NADH + H+ (R00707, EC 1.2.1.88). Catalysed by RHH-type transcriptional regulator, proline utilization regulon repressor / proline dehydrogenase / delta 1-pyrroline-5-carboxylate dehydrogenase: putA (PBN92_06270).
(S)-1-Pyrroline-5-carboxylate <=> L-Glutamate. (S)-1-Pyrroline-5-carboxylate + NADP+ + 2 H2O <=> L-Glutamate + NADPH + H+ (R00708, EC 1.2.1.88). Catalysed by RHH-type transcriptional regulator, proline utilization regulon repressor / proline dehydrogenase / delta 1-pyrroline-5-carboxylate dehydrogenase: putA.
L-Alanine <=> Pyruvate. L-Alanine + 2-Oxoglutarate <=> Pyruvate + L-Glutamate (R00258, EC 2.6.1.2). Catalysed by alanine-synthesizing transaminase: PBN92_08580.
L-Aspartate <=> Oxaloacetate. L-Aspartate + 2-Oxoglutarate <=> Oxaloacetate + L-Glutamate (R00355, EC 2.6.1.1). Catalysed by aspartate aminotransferase: PBN92_11465, PBN92_17725.
L-Aspartate => Oxaloacetate. L-Aspartate + H2O + Oxygen <=> Oxaloacetate + Ammonia + Hydrogen peroxide (R00357, EC 1.4.3.16). Catalysed by L-aspartate oxidase: nadB (PBN92_04885).
L-Asparagine => L-Aspartate. L-Asparagine + H2O <=> L-Aspartate + Ammonia (R00485, EC 3.5.1.1). Catalysed by L-asparaginase: PBN92_18235.
L-Aspartate <=> L-Asparagine. ATP + L-Aspartate + L-Glutamine + H2O <=> AMP + Diphosphate + L-Asparagine + L-Glutamate (R00578, EC 6.3.5.4). Catalysed by asparagine synthase (glutamine-hydrolysing): asnB (PBN92_14980).
L-Aspartate => N6-(1,2-Dicarboxyethyl)-AMP. GTP + IMP + L-Aspartate <=> GDP + Orthophosphate + N6-(1,2-Dicarboxyethyl)-AMP (R01135, EC 6.3.4.4). Catalysed by adenylosuccinate synthase: PBN92_13830.
N6-(1,2-Dicarboxyethyl)-AMP => Fumarate. N6-(1,2-Dicarboxyethyl)-AMP <=> Fumarate + AMP (R01083, EC 4.3.2.2). Catalysed by adenylosuccinate lyase: purB (PBN92_08620).
L-Aspartate => N-Carbamoyl-L-aspartate. Carbamoyl phosphate + L-Aspartate <=> Orthophosphate + N-Carbamoyl-L-aspartate (R01397, EC 2.1.3.2). Catalysed by aspartate carbamoyltransferase catalytic subunit: PBN92_19010.
L-Aspartate => N-(L-Arginino)succinate. ATP + L-Citrulline + L-Aspartate <=> AMP + Diphosphate + N-(L-Arginino)succinate (R01954, EC 6.3.4.5). Catalysed by argininosuccinate synthase: PBN92_12885.
N-(L-Arginino)succinate => Fumarate. N-(L-Arginino)succinate <=> Fumarate + L-Arginine (R01086, EC 4.3.2.1). Catalysed by argininosuccinate lyase: argH (PBN92_02355).

The pathway described above: Alanine, aspartate and glutamate metabolism - Marinobacter alkaliphilus
KEGG pathway mall00250
Class: Metabolism > Amino acid metabolism

[Modules complete in this genome]
GABA (gamma-Aminobutyrate) shunt (M00027)
